# Inositol phosphate metabolism - Halomonas huangheensis
KEGG pathway hhu00562
Organism: Halomonas huangheensis (Prokaryotes > Bacteria > other Gammaproteobacteria > Halomonas)
Genes are placed on KEGG's reference pathway by orthology. The organism may not use every step.
Class: Metabolism > Carbohydrate metabolism

## Reactions
* 1D-myo-Inositol 3-phosphate => myo-Inositol. 1D-myo-Inositol 3-phosphate + H2O <=> myo-Inositol + Orthophosphate (R01187, EC 3.1.3.25). Catalysed by myo-inositol-1(or 4)-monophosphatase: AR456_16300, AR456_10480.
* Inositol 1-phosphate => myo-Inositol. Inositol 1-phosphate + H2O <=> myo-Inositol + Orthophosphate (R01185, EC 3.1.3.25). Catalysed by myo-inositol-1(or 4)-monophosphatase: AR456_16300, AR456_10480.
* myo-Inositol <=> 2,4,6/3,5-Pentahydroxycyclohexanone. myo-Inositol + NAD+ <=> 2,4,6/3,5-Pentahydroxycyclohexanone + NADH + H+ (R01183, EC 1.1.1.18). Catalysed by myo-inositol 2-dehydrogenase / D-chiro-inositol 1-dehydrogenase: AR456_06340.
* 2,4,6/3,5-Pentahydroxycyclohexanone <=> 3D-3,5/4-Trihydroxycyclohexane-1,2-dione. 2,4,6/3,5-Pentahydroxycyclohexanone <=> 3D-3,5/4-Trihydroxycyclohexane-1,2-dione + H2O (R02782, EC 4.2.1.44). Catalysed by inosose dehydratase: AR456_06300.
* 3D-3,5/4-Trihydroxycyclohexane-1,2-dione => 5-Deoxy-D-glucuronate. 3D-3,5/4-Trihydroxycyclohexane-1,2-dione + H2O <=> 5-Deoxy-D-glucuronate (R08603, EC 3.7.1.22). Catalysed by 3D-(3,5/4)-trihydroxycyclohexane-1,2-dione acylhydrolase (decyclizing): AR456_06305.
* 5-Deoxy-D-glucuronate <=> 2-Deoxy-5-keto-D-gluconic acid (R08503, EC 5.3.1.30). Catalysed by 5-deoxy-glucuronate isomerase: AR456_06345.
* 2-Deoxy-5-keto-D-gluconic acid => 2-Deoxy-5-keto-D-gluconic acid 6-phosphate. 2-Deoxy-5-keto-D-gluconic acid + ATP <=> 2-Deoxy-5-keto-D-gluconic acid 6-phosphate + ADP (R05661, EC 2.7.1.92). Catalysed by 5-dehydro-2-deoxygluconokinase: AR456_06310.
* 3-Oxopropanoate => Acetyl-CoA. 3-Oxopropanoate + CoA + NAD+ <=> Acetyl-CoA + CO2 + NADH + H+ (R00705, EC 1.2.1.18, 1.2.1.27). Catalysed by malonate-semialdehyde dehydrogenase (acetylating) / methylmalonate-semialdehyde dehydrogenase: AR456_03805, AR456_19560.
* 3-Oxopropanoate => Acetyl-CoA. 3-Oxopropanoate + CoA + NADP+ <=> Acetyl-CoA + CO2 + NADPH + H+ (R00706, EC 1.2.1.18). Catalysed by malonate-semialdehyde dehydrogenase (acetylating) / methylmalonate-semialdehyde dehydrogenase: AR456_03805, AR456_19560.
* Glycerone phosphate => D-Glyceraldehyde 3-phosphate. D-Glyceraldehyde 3-phosphate <=> Glycerone phosphate (R01015, EC 5.3.1.1). Catalysed by triosephosphate isomerase (TIM): AR456_01245.
* myo-Inositol 4-phosphate => myo-Inositol. myo-Inositol 4-phosphate + H2O <=> myo-Inositol + Orthophosphate (R01186, EC 3.1.3.25). Catalysed by myo-inositol-1(or 4)-monophosphatase: AR456_16300, AR456_10480.
* 1D-chiro-Inositol <=> 1-Keto-D-chiro-inositol. 1D-chiro-Inositol + NAD+ <=> 1-Keto-D-chiro-inositol + NADH + H+ (R09951, EC 1.1.1.369). Catalysed by myo-inositol 2-dehydrogenase / D-chiro-inositol 1-dehydrogenase: AR456_06340.
